Organism: [Enterobacter] lignolyticus SCF1. Proteins placed by automatic annotation (unreviewed entries).

Sub-pathway: protoheme from protoporphyrin-IX
Step 1 of 1: protoporphyrin ferrochelatase (EC 4.98.1.1); coproporphyrin ferrochelatase (EC 4.99.1.9). Genes: hemH (Entcl_3315, E3G6A1)
  heme b + 2 H(+) = protoporphyrin IX + Fe(2+) [RHEA:22584]
  Fe-coproporphyrin III + 2 H(+) = coproporphyrin III + Fe(2+) [RHEA:49572]

Not placed at a step:
Other members. Genes: Entcl_4233 (E3G3Y4)

Pathway: protoheme biosynthesis (porphyrin-containing compound metabolism) in [Enterobacter] lignolyticus SCF1.
